RNA degradation - Populus nigra (Lombardy poplar)
KEGG pathway pnz03018
Organism: Populus nigra (Lombardy poplar) (Eukaryotes > Plants > Eudicots > Willow family)
Projected from a reference pathway through KEGG orthologs, so not all of it need apply to this organism.
Class: Genetic Information Processing > Folding, sorting and degradation

The correct processing, quality control and turnover of cellular RNA molecules are critical to many aspects in the expression of genetic information. In eukaryotes, two major pathways of mRNA decay exist and both pathways are initiated by poly(A) shortening of the mRNA. In the 5' to 3' pathway, this is followed by decapping which then permits the 5' to 3' exonucleolytic degradation of transcripts. In the 3' to 5' pathway, the exosome, a large multisubunit complex, plays a key role. The exosome exists in archaeal cells, too. In bacteria, endoribonuclease E, a key enzyme involved in RNA decay and processing, organizes a protein complex called degradosome. RNase E or R interacts with the phosphate-dependent exoribonuclease polynucleotide phosphorylase, DEAD-box helicases, and additional factors in the RNA-degrading complex.

[Interactions and regulation (reference wiring, genes placed by orthology)]
133682837 [PABPC]/133691597 [PABPC] activates 133674666 [CNOT7_8]/133694823 [CNOT7_8].

[Genes]
133673497: ATP-dependent 6-phosphofructokinase 5, chloroplastic [K00850; EC 2.7.1.11]
133674440: ATP-dependent 6-phosphofructokinase 6-like [K00850; EC 2.7.1.11]
133677257: ATP-dependent 6-phosphofructokinase 2 [K00850; EC 2.7.1.11]
133688533: ATP-dependent 6-phosphofructokinase 6-like isoform X1 [K00850; EC 2.7.1.11]
133688812: ATP-dependent 6-phosphofructokinase 3-like isoform X1 [K00850; EC 2.7.1.11]
133701850: ATP-dependent 6-phosphofructokinase 4, chloroplastic-like isoform X1 [K00850; EC 2.7.1.11]
133668567: probable polyribonucleotide nucleotidyltransferase 1, chloroplastic isoform X1 [K00962; EC 2.7.7.8]
133669510: polyribonucleotide nucleotidyltransferase 1, chloroplastic isoform X1 [K00962; EC 2.7.7.8]
133690601: polyribonucleotide nucleotidyltransferase 2, mitochondrial [K00962; EC 2.7.7.8]
133681890: poly(A)-specific ribonuclease PARN-like [K01148; EC 3.1.13.4]
133695538: poly(A)-specific ribonuclease PARN [K01148; EC 3.1.13.4]
133675946: enolase [K01689; EC 4.2.1.11]
133678700: enolase 1, chloroplastic [K01689; EC 4.2.1.11]
133680490: cytosolic enolase 3 isoform X1 [K01689; EC 4.2.1.11]
133689788: enolase 2 [K01689; EC 4.2.1.11]
133673128: uncharacterized protein LOC133673128 [K03514; EC 2.7.7.19]
133670195: uncharacterized protein LOC133670195 isoform X1 [K03654; EC 5.6.2.4]
133700542: exosome complex component RRP4 [K03679]
133675098: chaperonin 60 subunit alpha 2, chloroplastic-like isoform X1 [K04077; EC 5.6.1.7]
133675467: chaperonin 60 subunit alpha 2, chloroplastic-like isoform X1 [K04077; EC 5.6.1.7]
133679946: ruBisCO large subunit-binding protein subunit alpha-like [K04077; EC 5.6.1.7]
133680853: chaperonin CPN60-2, mitochondrial [K04077; EC 5.6.1.7]
133690671: chaperonin CPN60-2, mitochondrial-like [K04077; EC 5.6.1.7]
133695861: chaperonin 60 subunit beta 4, chloroplastic-like isoform X1 [K04077; EC 5.6.1.7]
133699914: ruBisCO large subunit-binding protein subunit alpha [K04077; EC 5.6.1.7]
133701365: chaperonin 60 subunit beta 2, chloroplastic [K04077; EC 5.6.1.7]
133701824: chaperonin 60 subunit beta 2, chloroplastic-like [K04077; EC 5.6.1.7]
133702360: chaperonin CPN60-2, mitochondrial-like [K04077; EC 5.6.1.7]
133677318: uncharacterized protein LOC133677318 isoform X1 [K10643; EC 2.3.2.27]
133680012: uncharacterized protein LOC133680012 [K10643; EC 2.3.2.27]
133690319: uncharacterized protein LOC133690319 [K10643; EC 2.3.2.27]
133681545: exosome complex component RRP41 [K11600]
133674666: putative CCR4-associated factor 1 homolog 8 [K12581]
133694823: probable CCR4-associated factor 1 homolog 6 [K12581]
133673197: exosome complex exonuclease DIS3/RRP44 [K12585; EC 3.1.13.-]
133679615: exosome complex component RRP41-like [K12587]
133682684: exosome complex component RRP42 [K12589]
133674075: exosome complex component RRP46 [K12590]
133679587: M-phase phosphoprotein 6, animal type [K12593]
133689367: DExH-box ATP-dependent RNA helicase DExH10 [K12598; EC 5.6.2.6]
133699416: DExH-box ATP-dependent RNA helicase DExH9 isoform X1 [K12598; EC 5.6.2.6]
133679761: DExH-box ATP-dependent RNA helicase DExH11 isoform X1 [K12599; EC 5.6.2.6]
133692315: superkiller protein 3 [K12600]
133688011: WD repeat-containing protein 61 [K12602]
133677283: carbon catabolite repressor protein 4 homolog 1-like [K12603; EC 3.1.13.4]
133689259: carbon catabolite repressor protein 4 homolog 1-like [K12603; EC 3.1.13.4]
133700724: carbon catabolite repressor protein 4 homolog 4 isoform X1 [K12603; EC 3.1.13.4]
133668439: uncharacterized protein LOC133668439 isoform X1 [K12606]
133687790: ABC transporter I family member 20 [K12608]
133691583: ABC transporter I family member 19 isoform X1 [K12608]
133679077: mRNA-decapping enzyme-like protein isoform X1 [K12611; EC 3.-.-.-]
133697393: mRNA-decapping enzyme subunit 2-like [K12613; EC 3.6.1.62]
133704380: mRNA-decapping enzyme subunit 2-like [K12613; EC 3.6.1.62]
133682248: DEAD-box ATP-dependent RNA helicase 8-like [K12614; EC 5.6.2.7]
133692054: DEAD-box ATP-dependent RNA helicase 8-like [K12614; EC 5.6.2.7]
133689330: enhancer of mRNA-decapping protein 4-like [K12616]
133701091: sm-like protein LSM2 [K12621]
133692576: probable U6 snRNA-associated Sm-like protein LSm4 [K12623]
133679758: sm-like protein LSM7 [K12626]
133694638: U6 snRNA-associated Sm-like protein LSm8 [K12627]
133682837: polyadenylate-binding protein 2-like [K13126]
133691597: polyadenylate-binding protein 3-like [K13126]
133675905: DExH-box ATP-dependent RNA helicase DExH3-like isoform X1 [K14442; EC 5.6.2.6]
133677382: DExH-box ATP-dependent RNA helicase DExH1 isoform X1 [K14442; EC 5.6.2.6]
133695044: DExH-box ATP-dependent RNA helicase DExH6 [K14442; EC 5.6.2.6]
133697108: DExH-box ATP-dependent RNA helicase DExH5, mitochondrial [K14442; EC 5.6.2.6]
133697924: DExH-box ATP-dependent RNA helicase DExH3-like isoform X1 [K14442; EC 5.6.2.6]
133705449: DExH-box ATP-dependent RNA helicase DExH3-like [K14442; EC 5.6.2.6]
